A KEGG organism pathway
Organism: Etheostoma spectabile (orangethroat darter) (Eukaryotes > Animals > Fishes > other Teleostei)
The steps and any description are KEGG's general ones. This genome's genes are matched to them by orthology.

Genes:
* cd46 (116691967): membrane cofactor protein isoform X1 [K04007]
* 116685478: uncharacterized protein LOC116685478 [K05413]

Name of this pathway: Virion - Adenovirus - Etheostoma spectabile (orangethroat darter)
KEGG pathway esp03267
Class: Genetic Information Processing > Information processing in viruses
